A KEGG organism pathway
Organism: Brevibacillus agri (Prokaryotes > Bacteria > Bacilli > Brevibacillus)
Projected from a reference pathway through KEGG orthologs, so not all of it need apply to this organism.
Only part of this genome's gene assignments is listed here.

## Reactions
(2R)-3-Sulfolactate <=> 3-Sulfopyruvate. (2R)-3-Sulfolactate + NAD+ <=> 3-Sulfopyruvate + NADH + H+ (R07136, EC 1.1.1.37). Catalysed by malate dehydrogenase: mdh (BA6348_04375), mdh (BA6348_21995), mdh (BA6348_25025).

Name of this pathway: Sulfoquinovose metabolism - Brevibacillus agri
KEGG pathway bagr00566
